Organism: Fragaria vesca
Source: PlantRegMap
Method: promoter motif matches that lie in conserved elements or pass the FunTFBS conservation filter

Targets with a functional binding site (FunTFBS) (15):
gene31144-v1.0-hybrid, gene23995-v1.0-hybrid, gene03393-v1.0-hybrid, gene25935-v1.0-hybrid, gene01896-v1.0-hybrid, gene25621-v1.0-hybrid, gene08315-v1.0-hybrid, gene13288-v1.0-hybrid, gene31875-v1.0-hybrid, gene20122-v1.0-hybrid, gene17730-v1.0-hybrid, gene09102-v1.0-hybrid, gene24570-v1.0-hybrid, gene30106-v1.0-hybrid, gene35176-v1.0-hybrid

Targets with a motif in a conserved element (83):
gene00207-v1.0-hybrid, gene00283-v1.0-hybrid, gene00623-v1.0-hybrid, gene01522-v1.0-hybrid, gene02187-v1.0-hybrid, gene03005-v1.0-hybrid, gene03006-v1.0-hybrid, gene03555-v1.0-hybrid, gene03627-v1.0-hybrid, gene03635-v1.0-hybrid, gene03636-v1.0-hybrid, gene03748-v1.0-hybrid, gene03764-v1.0-hybrid, gene04456-v1.0-hybrid, gene04773-v1.0-hybrid, gene05045-v1.0-hybrid, gene05753-v1.0-hybrid, gene05754-v1.0-hybrid, gene07759-v1.0-hybrid, gene07893-v1.0-hybrid, gene08599-v1.0-hybrid, gene08600-v1.0-hybrid, gene08652-v1.0-hybrid, gene09121-v1.0-hybrid, gene09268-v1.0-hybrid,
gene09572-v1.0-hybrid, gene10128-v1.0-hybrid, gene11287-v1.0-hybrid, gene11795-v1.0-hybrid, gene11893-v1.0-hybrid, gene12971-v1.0-hybrid, gene13462-v1.0-hybrid, gene13617-v1.0-hybrid, gene14980-v1.0-hybrid, gene15037-v1.0-hybrid, gene15190-v1.0-hybrid, gene15455-v1.0-hybrid, gene15598-v1.0-hybrid, gene16238-v1.0-hybrid, gene16341-v1.0-hybrid, gene17010-v1.0-hybrid, gene17024-v1.0-hybrid, gene17573-v1.0-hybrid, gene17716-v1.0-hybrid, gene17886-v1.0-hybrid, gene17887-v1.0-hybrid, gene17993-v1.0-hybrid, gene17994-v1.0-hybrid, gene18254-v1.0-hybrid, gene18677-v1.0-hybrid,
gene19224-v1.0-hybrid, gene19428-v1.0-hybrid, gene19747-v1.0-hybrid, gene19784-v1.0-hybrid, gene20953-v1.0-hybrid, gene21350-v1.0-hybrid, gene22779-v1.0-hybrid, gene22927-v1.0-hybrid, gene23410-v1.0-hybrid, gene23827-v1.0-hybrid, gene24224-v1.0-hybrid, gene24536-v1.0-hybrid, gene24537-v1.0-hybrid, gene24847-v1.0-hybrid, gene24848-v1.0-hybrid, gene25931-v1.0-hybrid, gene26074-v1.0-hybrid, gene26352-v1.0-hybrid, gene26353-v1.0-hybrid, gene26697-v1.0-hybrid, gene27513-v1.0-hybrid, gene27801-v1.0-hybrid, gene28184-v1.0-hybrid, gene28259-v1.0-hybrid, gene28947-v1.0-hybrid,
gene29410-v1.0-hybrid, gene30057-v1.0-hybrid, gene31195-v1.0-hybrid, gene32023-v1.0-hybrid, gene32480-v1.0-hybrid, gene33835-v1.0-hybrid, gene34350-v1.0-hybrid, gene34668-v1.0-hybrid

Regulon: gene04562-v1.0-hybrid targets
